Organism: Leucobacter aridicollis. Proteins placed by automatic annotation (unreviewed entries).

Sub-pathway: UDP-N-acetyl-alpha-D-glucosamine from N-acetyl-alpha-D-glucosamine 1-phosphate
Step 1 of 1: UDP-N-acetylglucosamine diphosphorylase (EC 2.7.7.23); glucosamine-1-phosphate N-acetyltransferase (EC 2.3.1.157). Genes: glmU (BJ960_002261, A0A852R9D5)
  N-acetyl-alpha-D-glucosamine 1-phosphate + UTP + H(+) = UDP-N-acetyl-alpha-D-glucosamine + diphosphate [RHEA:13509]
  alpha-D-glucosamine 1-phosphate + acetyl-CoA = N-acetyl-alpha-D-glucosamine 1-phosphate + CoA + H(+) [RHEA:13725]

Pathway: UDP-N-acetyl-alpha-D-glucosamine biosynthesis (nucleotide-sugar biosynthesis) in Leucobacter aridicollis.
